NAD(+) biosynthesis in Duganella radicis

Class: Cofactor biosynthesis. Proteins placed by automatic annotation (unreviewed entries).

Sub-pathway: iminoaspartate from L-aspartate (oxidase route)
Step 1 of 1: L-aspartate oxidase (EC 1.4.3.16). Genes: nadB (GM676_02405, A0A6L6PBS7)
  L-aspartate + O2 = iminosuccinate + H2O2 [RHEA:25876]

Sub-pathway: nicotinate D-ribonucleotide from nicotinate
Step 1 of 1: nicotinate phosphoribosyltransferase (EC 6.3.4.21). Genes: pncB (GM676_27940, A0A6L6PQL7)
  5-phospho-alpha-D-ribose 1-diphosphate + nicotinate + ATP + H2O = nicotinate beta-D-ribonucleotide + ADP + phosphate + diphosphate [RHEA:36163]

Sub-pathway: quinolinate from L-kynurenine
Step 2 of 3: kynureninase (EC 3.7.1.3). Genes: kynU (GM676_29970, A0A6L6PU53)
  3-hydroxy-L-kynurenine + H2O = 3-hydroxyanthranilate + L-alanine + H(+) [RHEA:25143]
  L-kynurenine + H2O = anthranilate + L-alanine + H(+) [RHEA:16813]

Sub-pathway: quinolinate from iminoaspartate
Step 1 of 1: quinolinate synthase (EC 2.5.1.72). Genes: nadA (GM676_02430, A0A6L6PCR2)
  iminosuccinate + dihydroxyacetone phosphate = quinolinate + phosphate + 2 H2O + H(+) [RHEA:25888]

Sub-pathway: nicotinate D-ribonucleotide from quinolinate
Step 1 of 1: nicotinate-nucleotide diphosphorylase (carboxylating) (EC 2.4.2.19). Genes: GM676_02425 (A0A6L6PBH2)
  nicotinate beta-D-ribonucleotide + CO2 + diphosphate = quinolinate + 5-phospho-alpha-D-ribose 1-diphosphate + 2 H(+) [RHEA:12733]

Sub-pathway: deamido-NAD(+) from nicotinate D-ribonucleotide
Step 1 of 1: nicotinate-nucleotide adenylyltransferase (EC 2.7.7.18). Genes: nadD (GM676_27695, A0A6L6PRA9)
  nicotinate beta-D-ribonucleotide + ATP + H(+) = deamido-NAD(+) + diphosphate [RHEA:22860]

Sub-pathway: NAD(+) from deamido-NAD(+) (L-Gln route)
Step 1 of 1: NAD(+) synthase (glutamine-hydrolyzing) (EC 6.3.5.1). Genes: nadE (GM676_13720, A0A6L6PHS7)
  deamido-NAD(+) + L-glutamine + ATP + H2O = L-glutamate + AMP + diphosphate + NAD(+) + H(+) [RHEA:24384]
